2-deoxy-D-ribose 1-phosphate degradation in Pseudobutyrivibrio xylanivorans DSM 14809

Class: Carbohydrate degradation. Proteins placed by automatic annotation (unreviewed entries).

Sub-pathway: D-glyceraldehyde 3-phosphate and acetaldehyde from 2-deoxy-alpha-D-ribose 1-phosphate
Step 2 of 2: deoxyribose-phosphate aldolase (EC 4.1.2.4). Genes: deoC (SAMN02745725_02296, A0A1M6IEW6)
  2-deoxy-D-ribose 5-phosphate = D-glyceraldehyde 3-phosphate + acetaldehyde [RHEA:12821]
